Type IVB secretion/DNA transfer system in Seonamhaeicola S2-3

Genome GCF_001971785.1 (Bacteroidota); 1 of 7 orthologous groups present.

- DotG, Type IVB secretion/DNA transfer system protein DotG/IcmE, contains pentapeptide repeats (COG1357): BWZ22_RS06515 (WP_076698792.1, 191 aa)
Not found in this genome: DotC (COG6034), DotD (COG6035), DotE (COG6036), DotF (COG6037), DotH (COG6038), DotN (COG6039)
